(R)-pantothenate biosynthesis in Rubripirellula lacrimiformis

Class: Cofactor biosynthesis. Proteins placed by automatic annotation (unreviewed entries).

Sub-pathway: (R)-pantoate from 3-methyl-2-oxobutanoate
Step 1 of 2: 3-methyl-2-oxobutanoate hydroxymethyltransferase (EC 2.1.2.11). Genes: panB (K227x_49380, A0A517NHH1)
  (6R)-5,10-methylene-5,6,7,8-tetrahydrofolate + 3-methyl-2-oxobutanoate + H2O = 2-dehydropantoate + (6S)-5,6,7,8-tetrahydrofolate [RHEA:11824]
Step 2 of 2: 2-dehydropantoate 2-reductase (EC 1.1.1.169). Genes: K227x_44140 (A0A517NFU6)
  (R)-pantoate + NADP(+) = 2-dehydropantoate + NADPH + H(+) [RHEA:16233]

Sub-pathway: (R)-pantothenate from (R)-pantoate and beta-alanine
Step 1 of 1: pantoate--beta-alanine ligase (AMP-forming) (EC 6.3.2.1). Genes: panC (K227x_36520, A0A517NDQ4)
  (R)-pantoate + beta-alanine + ATP = (R)-pantothenate + AMP + diphosphate + H(+) [RHEA:10912]
